Organism: Paenibacillus methanolicus. Proteins placed by automatic annotation (unreviewed entries).

Sub-pathway: heme O from protoheme
Step 1 of 1: heme o synthase (EC 2.5.1.141). Genes: ctaB (BCM02_110320, A0A5S5BYR0), ctaB (BCM02_101773, A0A5S5CIX4)
  heme b + (2E,6E)-farnesyl diphosphate + H2O = Fe(II)-heme o + diphosphate [RHEA:28070]

Pathway: heme O biosynthesis (porphyrin-containing compound metabolism) in Paenibacillus methanolicus.
